Organism: Mus musculus
Source: Rat Genome Database disease ontology annotations
Evidence codes: ISO sequence orthology

Genes annotated directly (6):
- Clu (clusterin): ISO PMID:12036968
- H2-Eb1 (histocompatibility 2, class II antigen E beta): susceptibility, ISO PMID:8052655; ISO PMID:9683867
- Ptger3 (prostaglandin E receptor 3 (subtype EP3)): ISO from CTD PMID:21966456
- Tnf (tumor necrosis factor): ISO PMID:7750940
- Il1rn (interleukin 1 receptor antagonist): ISO PMID:11448121
- H2-Ab1 (histocompatibility 2, class II antigen A, beta 1): susceptibility, ISO PMID:9008223; ISO PMID:9683867

Disease: cicatricial pemphigoid
A pemphigoid that is characterized by skin lesions and scaring and located in mucous membranes and located in skin.
Identifier: DOID:11656
Synonyms: benign mucosal pemphigoid; benign mucosal pemphigoids; benign mucous membrane pemphigoid; benign mucous membrane pemphigoid with ocular involvement; cicatricial pemphigoid with ocular involvement; mucous membrane pemphigoid
Parent terms: is a pemphigoid; is a conjunctival disease
